adenine and adenosine salvage II

Organism: Sorghum bicolor
Source: SorghumBicolorCyc table of 20230103 (computationally predicted pathway/genome database)

Identifier: PWY-6605
Synonyms: adenosine nucleosides salvage II
Pathway class: Adenine and Adenosine Salvage
Linked pathways: adenosine -> adenosine nucleotides degradation II
Evidence in the reference record: experimental

Summary (from the reference record of this pathway):
Adenosine nucleotides can be synthesized de novo. In that route AMP (AMP) is synthesized via inosine-5'-phosphate (IMP) and adenylo-succinate, which is converted to AMP by the action of adenylosuccinate lyase (see adenosine nucleotides de novo biosynthesis). Note that the free base adenine or the ribonucleoside adenosine are not produced via the de novo pathway. Many organisms can also recycle adenosine nucleotides by a combination of degradation and salvage pathways. The degradation pathways are responsible for the conversion of the nucleotides to the nucleoside (adenosine) and free base form (adenine), and further degradation to compounds that can be catabolized to basic building blocks (for example, see adenosine nucleotides degradation II). The pathway described here is found in both prokaryotic and eukaryotic organisms. In it the purine nucleoside is first hydrolyzed to ribose and an adenine base by nucleoside hydrolases. The bases are then converted to the mononucleotide form AMP by adenine-guanine phosphoribosyltransferase, which utilizes 5-phospho-α-D-ribose 1-diphosphate. The pathway has been described in both prokaryotes [PMID 4328693, 11027694] and green plants [PMID 861230, 12010467]. Other routes from adenosine to AMP are described in adenine and adenosine salvage I and adenine and adenosine salvage VI.

Reaction steps:
1. H2O + adenosine => D-ribofuranose + adenine (EC 3.2.2.7; ADENOSINE-NUCLEOSIDASE-RXN)
   enzyme: adenosine nucleosidase, encoded by Sobic.009G133800, Sobic.009G134300, Sobic.009G133900, Sobic.002G134400
2. adenine + 5-phospho-α-D-ribose 1-diphosphate => AMP + diphosphate (EC 2.4.2.7; ADENPRIBOSYLTRAN-RXN)
   enzyme: adenine phosphoribosyltransferase, encoded by Sobic.008G147900, Sobic.004G214000, Sobic.007G072400, Sobic.006G138800

Genes (8): Sobic.009G133800, Sobic.009G134300, Sobic.009G133900, Sobic.002G134400, Sobic.008G147900, Sobic.004G214000, Sobic.007G072400, Sobic.006G138800
